Folate polyglutamylation I

Organism: Brassica napus
Source: Plant Reactome R-BNA-1119617; GO: tetrahydrofolylpolyglutamate biosynthetic process (GO:0046901)

Inferred computationally, by protein orthology, from the curated rice pathway; names of forms and residue numbers follow that pathway's proteins.

Part of: Cofactor biosyntheses

Steps, following the curated links (steps without a link are placed after those that make their inputs):

Step 1. Glycine hydroxymethyltransferase II
Reaction: 5,10-methylene-THF + Gly + H2O -> L-Ser + THF
Compartment: cytosol
Where:
  5,10-methylene-THF = (6R)-5,10-methylenetetrahydrofolic acid
  Gly = glycine zwitterion
  L-Ser = L-serine zwitterion
  THF = (6S)-5,6,7,8-tetrahydrofolate(2-)
Follows, from another pathway: dihydrofolate reductase (in Tetrahydrofolate biosynthesis I)

Step 2. Formate--tetrahydrofolate ligase
Reaction: THF + ATP + HCOOH -> ADP + Pi + 10-formyl-THF
Compartment: cytosol
Enzyme or catalyst: Homologues of formate--tetrahydrofolate ligase (LOC_OS09G27420.1), formate-tetrahydrofolate ligase activity (EC 6.3.4.3)
Where:
  HCOOH = formate
  10-formyl-THF = 10-formyltetrahydrofolate(2-)
  Homologues of formate--tetrahydrofolate ligase (LOC_OS09G27420.1) = any of LOC125610100, GSBRNA2T00035964001, GSBRNA2T00043322001, LOC106405654
Follows, from another pathway: Glycine hydroxymethyltransferase (in Glycine biosynthesis I)
Leads to: step 3

Step 3. an N10-formyl-tetrahydrofolate+L-glutamate+ATP->an N10-formyl-tetrahydrofolate+ADP+phosphate
Reaction: an N10-formyl-tetrahydrofolate + L-Glu + ATP -> an N10-formyl-tetrahydrofolate + ADP + Pi
Compartment: cytosol
Enzyme or catalyst: tetrahydrofolate synthase, tetrahydrofolylpolyglutamate synthase activity (EC 6.3.2.17)
Where:
  L-Glu = L-glutamate(1-)
  tetrahydrofolate synthase = any of Homologues of folylpolyglutamate synthetase (LOC_OS10G35940.1), Homologues of Mur ligase family protein (LOC_OS10G40130.1)
  Homologues of folylpolyglutamate synthetase (LOC_OS10G35940.1) = any of LOC106360786, GSBRNA2T00134408001, GSBRNA2T00119703001, LOC106415223, LOC106432170, GSBRNA2T00136213001, GSBRNA2T00078636001, GSBRNA2T00049390001
  Homologues of Mur ligase family protein (LOC_OS10G40130.1) = any of GSBRNA2T00056424001, GSBRNA2T00032758001

Step 4. folylpolyglutamate synthetase
Reaction: ATP + a tetrahydrofolate polyglutamate + L-Glu -> ADP + Pi + a tetrahydrofolate polyglutamate
Compartment: cytosol
Enzyme or catalyst: tetrahydrofolate synthase, tetrahydrofolylpolyglutamate synthase activity (EC 6.3.2.17)
Follows, from another pathway: Glycine hydroxymethyltransferase (in Glycine biosynthesis I); dihydrofolate reductase (in Tetrahydrofolate biosynthesis I)

Step 5. a 5,10-methylene-tetrahydrofolate+L-glutamate+ATP->a 5,10-methylene-tetrahydrofolate+phosphate+ADP
Reaction: 5,10-methylenetetrahydrofolate(2-) + L-Glu + ATP -> 5,10-methylenetetrahydrofolate(2-) + Pi + ADP
Compartment: cytosol
Enzyme or catalyst: tetrahydrofolate synthase, tetrahydrofolylpolyglutamate synthase activity (EC 6.3.2.17)
Where:
  5,10-methylenetetrahydrofolate(2-) = (6R)-5,10-methylenetetrahydrofolate(2-)
Follows, from another pathway: Glycine hydroxymethyltransferase (in Glycine biosynthesis I)

Participating genes (14): GSBRNA2T00032758001, GSBRNA2T00035964001, GSBRNA2T00043322001, GSBRNA2T00049390001, GSBRNA2T00056424001, GSBRNA2T00078636001, GSBRNA2T00119703001, GSBRNA2T00134408001, GSBRNA2T00136213001, LOC106360786, LOC106405654, LOC106415223, LOC106432170, LOC125610100